# Photosynthesis > photophosphorylation > photosystem II > LHC-II complex > component LHCq

Organism: Gossypium hirsutum
Source: MapMan bin assignment (PLAZA 5.0)

Genes assigned to this bin (2):
- Gohir.A02G108200
- Gohir.D03G068000

Identifier: 1.1.1.1.5
Parent bin: Photosynthesis > photophosphorylation > photosystem II > LHC-II complex
